A KEGG organism pathway
Organism: Candidatus Borrelia fainii (Prokaryotes > Bacteria > Spirochaetota > Borrelia)
The steps and any description are KEGG's general ones. This genome's genes are matched to them by orthology.

[Genes]
* rpoA (BOFE_03610): DNA-directed RNA polymerase subunit alpha [K03040; EC 2.7.7.6]
* rpoB (BOFE_04750): DNA-directed RNA polymerase subunit beta [K03043; EC 2.7.7.6]
* rpoC (BOFE_04760): DNA-directed RNA polymerase subunit beta' [K03046; EC 2.7.7.6]

The pathway described above: RNA polymerase - Candidatus Borrelia fainii
KEGG pathway bfai03020
Class: Genetic Information Processing > Transcription
